One subsystem of AGORA2 Bacillus timonensis 10403023, a genome-scale metabolic model of Bacillus timonensis 10403023, version 2.01: 18 reactions and 12 genes.

1. S-adenosylmethione:2-demthylmenaquinone methyltransferase (menaquinone 8)
   2-Demethylmenaquinone 8 + S-Adenosyl-L-methionine <=> S-Adenosyl-L-homocysteine + H+ + Menaquinone 8  (cytosol)
   Genes: g.23344.CDS.123 or g.23344.CDS.4540 or g.23344.CDS.2749

2. 2-heptaprenyl-1,4-naphthoquinone methyltransferase (EC 2.1.1.163), EC 2.1.1.-
   S-Adenosyl-L-methionine + Demethylphylloquinone <=> S-Adenosyl-L-homocysteine + H+ + phylloquinone  (cytosol)
   Genes: g.23344.CDS.2749 or g.23344.CDS.4540 or g.23344.CDS.123

3. Hydroxybenzoate octaprenyltransferase, EC 2.5.1.39
   4-hydroxybenzoate + all-trans-Octaprenyl diphosphate => 3-Octaprenyl-4-hydroxybenzoate + Diphosphate  (cytosol)

4. Octaprenyl-hydroxybenzoate decarboxylase, EC 4.1.1.-
   3-Octaprenyl-4-hydroxybenzoate + H+ => 2-Octaprenylphenol + CO2  (cytosol)

5. R04987, EC 1.14.13.-
   2-Octaprenylphenol + H+ + NADPH + O2 => 2-Octaprenyl-6-hydroxyphenol + H2O + NADP+  (cytosol)
   Genes: g.23344.CDS.495

6. 2-octaprenyl-6-hydroxyphenol methylase, EC 2.1.1.222, 2.1.1.64
   2-Octaprenyl-6-hydroxyphenol + S-Adenosyl-L-methionine => 2-Octaprenyl-6-methoxyphenol + S-Adenosyl-L-homocysteine + H+  (cytosol)

7. 2-octaprenyl-6-methoxyphenol hydroxylase (anaerobic), EC 1.14.13.-
   2-Octaprenyl-6-methoxyphenol + 2 ATP + 3 H2O + NAD+ => 2-Octaprenyl-6-methoxy-1,4-benzoquinol + 2 ADP + 3 H+ + NADH + 2 phosphate  (cytosol)

8. 2-Octaprenyl-6-methoxy-benzoquinol methylase, EC 2.1.1.201
   2-Octaprenyl-6-methoxy-1,4-benzoquinol + S-Adenosyl-L-methionine => 2-Octaprenyl-3-methyl-6-methoxy- 1,4-benzoquinol + S-Adenosyl-L-homocysteine + H+  (cytosol)

9. 2-Octaprenyl-3-methyl-6-methoxy-1,4-benzoquinol hydroxylase (anaerobic), EC 1.14.13.-
   2-Octaprenyl-3-methyl-6-methoxy- 1,4-benzoquinol + 2 ATP + 3 H2O + NAD+ => 2-Octaprenyl-3-methyl-5-hydroxy-6-methoxy-1,4-benzoquinol + 2 ADP + 3 H+ + NADH + 2 phosphate  (cytosol)

10. 3-Dimethylubiquinonol 3-methyltransferase, EC 2.1.1.64
   2-Octaprenyl-3-methyl-5-hydroxy-6-methoxy-1,4-benzoquinol + S-Adenosyl-L-methionine => S-Adenosyl-L-homocysteine + H+ + Ubiquinol-8  (cytosol)

11. 2-Octaprenylphenol hydroxylase (anaerobic)
   2-Octaprenylphenol + 2 ATP + 3 H2O + NAD+ => 2-Octaprenyl-6-hydroxyphenol + 2 ADP + 3 H+ + NADH + 2 phosphate  (cytosol)

12. isochorismate synthase, EC 5.4.99.6
   chorismate <=> Isochorismate  (cytosol)
   Genes: g.23344.CDS.3470 or g.23344.CDS.3397

13. 2-succinyl-5-enolpyruvyl-6-hydroxy-3-cyclohexene-1-carboxylic-acid synthase, EC 2.2.1.9
   2-Oxoglutarate + H+ + Isochorismate => 2-Succinyl-5-enolpyruvyl-6-hydroxy-3-cyclohexene-1-carboxylate + CO2  (cytosol)
   Genes: g.23344.CDS.3712

14. 2-succinyl-6-hydroxy-2,4-cyclohexadiene-1-carboxylate synthase, EC 4.2.99.20
   2-Succinyl-5-enolpyruvyl-6-hydroxy-3-cyclohexene-1-carboxylate => 2-Succinyl-6-hydroxy-2,4-cyclohexadiene-1-carboxylate + Pyruvate  (cytosol)
   Genes: g.23344.CDS.3858

15. O-succinylbenzoate-CoA synthase, EC 4.2.1.-
   2-Succinyl-6-hydroxy-2,4-cyclohexadiene-1-carboxylate => H2O + o-Succinylbenzoate  (cytosol)
   Genes: g.23344.CDS.3970

16. o-succinylbenzoate-CoA ligase, EC 6.2.1.26
   ATP + CoA + o-Succinylbenzoate => AMP + Diphosphate + O-Succinylbenzoyl-CoA  (cytosol)
   Genes: g.23344.CDS.3909

17. naphthoate synthase, EC 4.1.3.36
   O-Succinylbenzoyl-CoA => CoA + 1,4-Dihydroxy-2-naphthoate  (cytosol)
   Genes: g.23344.CDS.3895 or g.23344.CDS.4570

18. 1,4-dihydroxy-2-naphthoate octaprenyltransferase, EC 2.5.1.74
   1,4-Dihydroxy-2-naphthoate + H+ + all-trans-Octaprenyl diphosphate => 2-Demethylmenaquinol 8 + CO2 + Diphosphate  (cytosol)

Subsystem: Ubiquinone and other terpenoid-quinone biosynthesis